Coenzyme A biosynthesis in Sellimonas intestinalis

Class: Cofactor biosynthesis. Proteins placed by automatic annotation (unreviewed entries).

Sub-pathway: CoA from (R)-pantothenate
Step 1 of 5: pantothenate kinase (EC 2.7.1.33). Genes: coaX (DW016_05335, A0A3E3K4B4)
  (R)-pantothenate + ATP = (R)-4'-phosphopantothenate + ADP + H(+) [RHEA:16373]
Step 3 of 5: phosphopantothenoylcysteine decarboxylase (EC 4.1.1.36); phosphopantothenate--cysteine ligase (CTP) (EC 6.3.2.5). Genes: coaBC (DW016_05325, A0A3E3K4Q6)
  N-[(R)-4-phosphopantothenoyl]-L-cysteine + H(+) = (R)-4'-phosphopantetheine + CO2 [RHEA:16793]
  (R)-4'-phosphopantothenate + L-cysteine + CTP = N-[(R)-4-phosphopantothenoyl]-L-cysteine + CMP + diphosphate + H(+) [RHEA:19397]
Step 4 of 5: pantetheine-phosphate adenylyltransferase (EC 2.7.7.3). Genes: coaD (DW016_01740, A0A3E3K5N1)
  (R)-4'-phosphopantetheine + ATP + H(+) = 3'-dephospho-CoA + diphosphate [RHEA:19801]
Step 5 of 5: dephospho-CoA kinase (EC 2.7.1.24). Genes: coaE (DW016_02715, A0A3E3K672)
  3'-dephospho-CoA + ATP = ADP + CoA + H(+) [RHEA:18245]
